One subsystem of Minicystis-rosea (paromita98/RECONSTRUCTION-OF-GENOME-SCALE-METABOLIC-MODEL), a genome-scale metabolic model of Minicystis rosea: 4 reactions.

1. ATP:D-fructose 6-phosphotransferase, EC 2.7.1.4
   ATP + D-Fructose → H+ + ADP + D-fructose-6-phosphate  (cytosol)

2. ATP:D-fructose 6-phosphotransferase, EC 2.7.1.4
   ATP + D-Fructose → H+ + ADP + 6-O-phosphonato-beta-D-fructofuranose  (cytosol)

3. D-Mannitol-1-phosphate:NAD+ 5-oxidoreductase, EC 1.1.1.140
   NAD + D-mannitol-1-phosphate ⇌ H+ + NADH + 6-O-phosphonato-beta-D-fructofuranose  (cytosol)

4. ATP:D-fructose 6-phosphotransferase, EC 2.7.1.4
   ATP + FRUCTOSE → H+ + ADP + 6-O-phosphonato-beta-D-fructofuranose  (cytosol)

Subsystem: mannitol cycle